CDP-diacylglycerol biosynthesis in Burkholderia latens

Class: Phospholipid metabolism. Proteins placed by automatic annotation (unreviewed entries).

Sub-pathway: CDP-diacylglycerol from sn-glycerol 3-phosphate
Step 3 of 3: phosphatidate cytidylyltransferase (EC 2.7.7.41). Genes: F7R21_25145 (A0A6H9T588)
  a 1,2-diacyl-sn-glycero-3-phosphate + CTP + H(+) = a CDP-1,2-diacyl-sn-glycerol + diphosphate [RHEA:16229]
